# Xylene degradation - Martelella endophytica
KEGG pathway mey00622
Organism: Martelella endophytica (Prokaryotes > Bacteria > Alphaproteobacteria > Martelella)
The steps and any description are KEGG's general ones. This genome's genes are matched to them by orthology.
Class: Metabolism > Xenobiotics biodegradation and metabolism

Reactions:
* p-Tolualdehyde => Toluate. p-Tolualdehyde + NADP+ + H2O <=> Toluate + NADPH + H+ (R05289, EC 1.2.1.28). Catalysed by benzaldehyde dehydrogenase (NAD): TM49_13920.
* 2-Methylbenzaldehyde => o-Toluate. 2-Methylbenzaldehyde + NADP+ + H2O <=> o-Toluate + NADPH + H+ (R05663, EC 1.2.1.28). Catalysed by benzaldehyde dehydrogenase (NAD): TM49_13920.
* 3-Methylbenzaldehyde => m-Methylbenzoate. 3-Methylbenzaldehyde + NADP+ + H2O <=> m-Methylbenzoate + NADPH + H+ (R05664, EC 1.2.1.28). Catalysed by benzaldehyde dehydrogenase (NAD): TM49_13920.
* 2-Hydroxy-5-methyl-cis,cis-muconate <=> 2-Oxo-5-methyl-cis-muconate (R05389, EC 5.3.2.6). Catalysed by 4-oxalocrotonate tautomerase: TM49_12175, TM49_21925.
